Secondary metabolism > terpenoids > terpene biosynthesis > mono-/sesquiterpene-/diterpene synthase
Aegilops tauschii, MapMan bin assignment (PLAZA 5.0)

Identifier: 9.1.4.2
Parent bin: Secondary metabolism > terpenoids > terpene biosynthesis

Genes assigned to this bin (25):
AET7Gv21168900, AET2Gv20041000, AET2Gv20272100, AET2Gv20278300, AET2Gv21054500, AET5Gv20055300, AET6Gv20167900, AET3Gv20945900, AET2Gv20040800, AET2Gv20012700, AET2Gv20081200, AET7Gv21221800, AET6Gv20168000, AET7Gv21202400, AET2Gv20010800, AET2Gv20041200, AET2Gv20011300, AET5Gv21239400, AET7Gv21334500, AET6Gv20111700, AET2Gv20009500, AET6Gv20116800, AET3Gv20045600, AET2Gv20273900, AET2Gv20013000
